Protein biosynthesis > ribosome biogenesis > small ribosomal subunit (SSU) > SSU proteome > component RPS15a
Eucalyptus grandis, MapMan bin assignment (PLAZA 5.0)

Identifier: 17.1.3.1.17
Parent bin: Protein biosynthesis > ribosome biogenesis > small ribosomal subunit (SSU) > SSU proteome

Genes assigned to this bin (2):
- LOC104433838 (40S ribosomal protein S15a-1)
- LOC104454280 (40S ribosomal protein S15a-1)
